Organism: Tenacibaculum adriaticum. Proteins placed by automatic annotation (unreviewed entries).

Sub-pathway: CTP from cytidine
Step 1 of 3: uridine/cytidine kinase (EC 2.7.1.48). Genes: C7447_10461 (A0A5S5DN83)
  uridine + ATP = UMP + ADP + H(+) [RHEA:16825]
  cytidine + ATP = CMP + ADP + H(+) [RHEA:24674]

Pathway: CTP biosynthesis via salvage pathway (pyrimidine metabolism) in Tenacibaculum adriaticum.
